Target: Gpc5
Organism: Mus musculus (translated from human by orthology)
Evidence: text mining, prediction, high-throughput screens or automatic expansion of pathway diagrams; not curated as such by hand
Identifier: Q8CAL5
Protein name: Glypican-5

Text-mined or predicted regulation:
- Transcription factors without a cited paper, each regulates transcription of Gpc5: Arnt, Gtf2b, Hes1, Mafg, Onecut1, Pax8, Pou4f2, Prdm1, Setdb1, Six2, Twist1, Znf143 [ReMap, DoRothEA confidence D]; Cebpa, Ctcf, Egr1, Foxa1, Gata2, Gata3, Hnf4a, Prdm14, Runx1, Sox2, Spi1, Stat1, Tal1, Tfap2c, Znf263 [PAZAR, DoRothEA confidence D]; Ep300, Trim28 [ENCODE-proximal]